Nucleotide excision repair - Legionella lansingensis
KEGG pathway llg03420
Organism: Legionella lansingensis (Prokaryotes > Bacteria > other Gammaproteobacteria > Legionella)
Genes are placed on KEGG's reference pathway by orthology. The organism may not use every step.
Class: Genetic Information Processing > Replication and repair

## Genes
mfd (44548918_00864): Transcription-repair coupling factor [K03723; EC 5.6.2.4]
uvrA (44548918_00305): excinuclease ABC subunit A [K03701]
uvrB (44548918_02686): excinuclease ABC subunit B [K03702]
uvrC (44548918_02007): excinuclease ABC subunit [K03703]
uvrD (44548918_00710): DNA dependent ATPase I and helicase II [K03657; EC 5.6.2.4]
polA (44548918_00099): DNA polymerase I [K02335; EC 2.7.7.7]
ligA (44548918_01684): DNA ligase [K01972; EC 6.5.1.2]
